A/V-type ATP synthase in Methanosarcina acetivorans C2A

Genome GCF_000007345.1 (Euryarchaeota); 8 of 8 orthologous groups present.

- NtpA, Archaeal/vacuolar-type H+-ATPase catalytic subunit A/Vma1 (COG1155; EC 7.1.2.2): MA_RS21695 (WP_011024046.1, 578 aa)
- NtpB, Archaeal/vacuolar-type H+-ATPase subunit B/Vma2 (COG1156; EC 7.1.2.2): MA_RS21700 (WP_011024047.1, 460 aa)
- NtpI, Archaeal/vacuolar-type H+-ATPase subunit I/STV1 (COG1269; EC 7.1.2.2): MA_RS21670 (WP_193589509.1, 648 aa)
- NtpE, Archaeal/vacuolar-type H+-ATPase subunit E/Vma4 (COG1390; EC 7.1.2.2): MA_RS21680 (WP_011024043.1, 183 aa)
- NtpD, Archaeal/vacuolar-type H+-ATPase subunit D/Vma8 (COG1394; EC 7.1.2.2): MA_RS21705 (WP_011024048.1, 209 aa)
- NtpF, Archaeal/vacuolar-type H+-ATPase subunit F/Vma7 (COG1436; EC 7.1.2.2): MA_RS21690 (WP_011024045.1, 101 aa)
- NtpC, Archaeal/vacuolar-type H+-ATPase subunit C/Vma6 (COG1527; EC 7.1.2.2): MA_RS21685 (WP_011024044.1, 360 aa)
- NtpH, Archaeal/vacuolar-type H+-ATPase subunit H (COG2811; EC 7.1.2.2): MA_RS21665 (WP_011024040.1, 109 aa)
